Gut microbiome atlas model msp_0152: Reactions with no subsystem (part 2 of 3)
Organism: [Ruminococcus] faecis (metagenomic species pangenome msp_0152)
573 reactions.

178. Lysophospholipase L2 (2-acylglycerophosphoethanolamine, n-C18:1) (rxn08844), EC 3.1.1.5
   H2O + 2-Acyl-sn-glycero-3-phosphoethanolamine octadec-11-enoyl → H+ + Glycerophosphoethanolamine + octadecenoate  (cytosol)

179. Phospholipase A2 (phosphatidylethanolamine, n-C18:1) (periplasm) (rxn09157), EC 3.1.1.4
   H2O + phosphatidylethanolamine dioctadec-11-enoyl → H+ + L-2-Lysophosphatidylethanolamine + octadecenoate  (cytosol)

180. Phospholipase A1 (phosphatidate, n-C18:1) (periplasm) (rxn09129), EC 3.1.1.32
   H2O + 1,2-dioctadec-11-enoyl-sn-glycerol 3-phosphate → H+ + octadecenoate + 2-octadec-11-enoyl-sn-glycerol 3-phosphate  (cytosol)

181. Lysophospholipase L2 (2-acylglycerophosphotidate, n-C18:1) (rxn08823), EC 3.1.1.5
   H2O + 2-octadec-11-enoyl-sn-glycerol 3-phosphate → H+ + Glycerol-3-phosphate + octadecenoate  (cytosol)

182. Phospholipase A2 (phosphatidate, n-C18:1) (periplasm) (rxn09150), EC 3.1.1.4
   H2O + 1,2-dioctadec-11-enoyl-sn-glycerol 3-phosphate → H+ + octadecenoate + 1-octadec-11-enoyl-sn-glycerol 3-phosphate  (cytosol)

183. CDP-diacylglycerol synthetase (n-C14:1) (rxn08308), EC 2.7.7.41
   CTP + 1,2-ditetradec-7-enoyl-sn-glycerol 3-phosphate ⇌ PPi + CDP-1,2-ditetradec-7-enoylglycerol  (cytosol)

184. Phosphatidylserine syntase (n-C14:1) (rxn09207), EC 2.7.8.8
   L-Serine + CDP-1,2-ditetradec-7-enoylglycerol → CMP + H+ + phosphatidylserine ditetradec-7-enoyl  (cytosol)

185. Phosphatidylserine decarboxylase (n-C14:1) (rxn09199), EC 4.1.1.65
   2 H+ + phosphatidylserine ditetradec-7-enoyl ⇌ CO2 + phosphatidylethanolamine ditetradec-7-enoyl  (cytosol)

186. Phospholipase A1 (phosphatidylethanolamine, n-C14:1) (periplasm) (rxn09132), EC 3.1.1.32
   H2O + phosphatidylethanolamine ditetradec-7-enoyl → H+ + tetradecenoate + 2-Acyl-sn-glycero-3-phosphoethanolamine tetradec-7-enoyl  (cytosol)

187. Lysophospholipase L2 (2-acylglycerophosphoethanolamine, n-C14:1) (rxn08840), EC 3.1.1.5
   H2O + 2-Acyl-sn-glycero-3-phosphoethanolamine tetradec-7-enoyl → H+ + Glycerophosphoethanolamine + tetradecenoate  (cytosol)

188. Phospholipase A2 (phosphatidylethanolamine, n-C14:1) (periplasm) (rxn09153), EC 3.1.1.4
   H2O + phosphatidylethanolamine ditetradec-7-enoyl → H+ + tetradecenoate + 1-Acyl-sn-glycero-3-phosphoethanolamine tetradec-7-enoyl  (cytosol)

189. Lysophospholipase L1 (2-acylglycerophosphoethanolamine, n-C14:1) (periplasm) (rxn08805), EC 3.1.1.5
   H2O + 1-Acyl-sn-glycero-3-phosphoethanolamine tetradec-7-enoyl → H+ + Glycerophosphoethanolamine + tetradecenoate  (cytosol)

190. Phospholipase A1 (phosphatidate, n-C14:1) (periplasm) (rxn09125), EC 3.1.1.32
   H2O + 1,2-ditetradec-7-enoyl-sn-glycerol 3-phosphate → H+ + tetradecenoate + 2-tetradec-7-enoyl-sn-glycerol 3-phosphate  (cytosol)

191. Lysophospholipase L2 (2-acylglycerophosphotidate, n-C14:1) (rxn08819), EC 3.1.1.5
   H2O + 2-tetradec-7-enoyl-sn-glycerol 3-phosphate → H+ + Glycerol-3-phosphate + tetradecenoate  (cytosol)

192. Phospholipase A2 (phosphatidate, n-C14:1) (periplasm) (rxn09146), EC 3.1.1.4
   H2O + 1,2-ditetradec-7-enoyl-sn-glycerol 3-phosphate → H+ + tetradecenoate + 1-tetradec-7-enoyl-sn-glycerol 3-phosphate  (cytosol)

193. 1-tetradecanoyl-sn-glycerol 3-phosphate O-acyltransferase (n-C12:0) (rxn08083), EC 2.3.1.51
   Dodecanoyl-ACP + 1-dodecanoyl-sn-glycerol 3-phosphate → ACP + 1,2-didodecanoyl-sn-glycerol 3-phosphate  (cytosol)

194. CDP-diacylglycerol synthetase (n-C12:0) (rxn08306), EC 2.7.7.41
   CTP + 1,2-didodecanoyl-sn-glycerol 3-phosphate ⇌ PPi + CDP-1,2-didodecanoylglycerol  (cytosol)

195. Phosphatidylserine syntase (n-C12:0) (rxn09205), EC 2.7.8.8
   L-Serine + CDP-1,2-didodecanoylglycerol → CMP + H+ + phosphatidylserine didodecanoyl  (cytosol)

196. Phosphatidylserine decarboxylase (n-C12:0) (rxn09197), EC 4.1.1.65
   2 H+ + phosphatidylserine didodecanoyl ⇌ CO2 + phosphatidylethanolamine didodecanoyl  (cytosol)

197. Phospholipase A1 (phosphatidylethanolamine, n-C12:0) (periplasm) (rxn09130), EC 3.1.1.32
   H2O + phosphatidylethanolamine didodecanoyl → H+ + ddca + 2-Acyl-sn-glycero-3-phosphoethanolamine dodecanoyl  (cytosol)

198. fatty-acid-CoA ligase (dodecanoate transport via vectoral Co-A coupling) (rxn08449), EC 6.2.1.3
   ATP + CoA + H+ + ddca → PPi + AMP + Lauroyl-CoA  (cytosol)

199. Lysophospholipase L2 (2-acylglycerophosphoethanolamine, n-C12:0) (rxn08838), EC 3.1.1.5
   H2O + 2-Acyl-sn-glycero-3-phosphoethanolamine dodecanoyl → H+ + Glycerophosphoethanolamine + ddca  (cytosol)

200. Phospholipase A2 (phosphatidylethanolamine, n-C12:0) (periplasm) (rxn09151), EC 3.1.1.4
   H2O + phosphatidylethanolamine didodecanoyl → H+ + ddca + 1-Acyl-sn-glycero-3-phosphoethanolamine dodecanoyl  (cytosol)

201. Lysophospholipase L1 (2-acylglycerophosphoethanolamine, n-C12:0) (periplasm) (rxn08803), EC 3.1.1.5
   H2O + 1-Acyl-sn-glycero-3-phosphoethanolamine dodecanoyl → H+ + Glycerophosphoethanolamine + ddca  (cytosol)

202. Phospholipase A1 (phosphatidate, n-C12:0) (periplasm) (rxn09123), EC 3.1.1.32
   H2O + 1,2-didodecanoyl-sn-glycerol 3-phosphate → H+ + ddca + 2-dodecanoyl-sn-glycerol 3-phosphate  (cytosol)

203. Lysophospholipase L2 (2-acylglycerophosphotidate, n-C12:0) (rxn08817), EC 3.1.1.5
   H2O + 2-dodecanoyl-sn-glycerol 3-phosphate → H+ + Glycerol-3-phosphate + ddca  (cytosol)

204. Phospholipase A2 (phosphatidate, n-C12:0) (periplasm) (rxn09144), EC 3.1.1.4
   H2O + 1,2-didodecanoyl-sn-glycerol 3-phosphate → H+ + ddca + 1-dodecanoyl-sn-glycerol 3-phosphate  (cytosol)

205. Lysophospholipase L1 (2-acylglycerophosphotidate, n-C12:0) (periplasm) (rxn08796), EC 3.1.1.5
   H2O + 1-dodecanoyl-sn-glycerol 3-phosphate → H+ + Glycerol-3-phosphate + ddca  (cytosol)

206. b-ketoacyl synthetase (n-C18:1) (rxn10030), EC 2.3.1.41
   15 NADPH + Acetyl-CoA + 22 H+ + 8 Malonyl-CoA → 7 H2O + 15 NADP + 9 CoA + 8 CO2 + octadecenoate  (cytosol)

207. b-ketoacyl synthetase (Iso-C16:1) (rxn10034), EC 2.3.1.41
   11 NADPH + 16 H+ + 6 Malonyl-CoA + Isobutyryl-CoA ⇌ 5 H2O + 11 NADP + 7 CoA + 6 CO2 + Fatty acid (Iso-C16:1)  (cytosol)

208. fatty-acid--CoA ligase (Iso-C16:1) (rxn10019), EC 6.2.1.3
   ATP + CoA + Fatty acid (Iso-C16:1) → PPi + AMP + Iso-C16:1 CoA  (cytosol)

209. b-ketoacyl synthetase (n-C16:1) (rxn10036), EC 2.3.1.41
   13 NADPH + Acetyl-CoA + 19 H+ + 7 Malonyl-CoA → 6 H2O + 13 NADP + 8 CoA + 7 CO2 + hexadecenoate  (cytosol)

210. b-ketoacyl synthetase (Iso-C17:1) (rxn10038), EC 2.3.1.41
   11 NADPH + 16 H+ + 6 Malonyl-CoA + Isovaleryl-CoA ⇌ 5 H2O + 11 NADP + 7 CoA + 6 CO2 + Fatty acid (Iso-C17:1)  (cytosol)

211. fatty-acid--CoA ligase (Iso-C17:1) (rxn10021), EC 6.2.1.3
   ATP + CoA + Fatty acid (Iso-C17:1) → PPi + AMP + Iso-C17:1 CoA  (cytosol)

212. biotin-carboxyl-carrier-protein:carbon-dioxide ligase (ADP-forming) (rxn06672), EC 6.3.4.14
   ATP + H2CO3 + Holo-[carboxylase] ⇌ ADP + Phosphate + H+ + Carboxybiotin-carboxyl-carrier protein  (cytosol)

213. D-glucose O-acetyltransferase (rxn08607), EC 2.3.1.79
   Acetyl-CoA + D-Glucose → CoA + 6-Acetyl-D-glucose  (cytosol)

214. acetyl-CoA:phosphinothricin N-acetyltransferase (rxn14279), EC 2.3.1.183
   Acetyl-CoA + Phosphinothricin ⇌ CoA + N-Acetylphinothricin  (cytosol)

215. 10-Formyltetrahydrofolate:L-glutamate ligase (ADP-forming) (rxn01210), EC 6.3.2.12, 6.3.2.17
   ATP + L-Glutamate + 10-Formyltetrahydrofolate → ADP + Phosphate + H+ + 10-Formyl-THF-L-glutamate  (cytosol)

216. 10-Formyltetrahydrofolyl L-glutamate:L-glutamate gamma-ligase (rxn06882), EC 6.3.2.17
   ATP + L-Glutamate + 10-Formyl-THF-L-glutamate → ADP + Phosphate + H+ + 10-Formyl-THF-polyglutamate  (cytosol)

217. 4-Hydroxy-L-glutamate:2-oxoglutarate aminotransferase (rxn02339), EC 2.6.1.23, 2.6.1.1
   2-Oxoglutarate + 4-Hydroxy-L-glutamate ⇌ L-Glutamate + 4-Hydroxy-2-oxoglutarate  (cytosol)

218. L-Glutamate:ferredoxin oxidoreductase (transaminating) (rxn05760), EC 1.4.7.1
   2 L-Glutamate + Oxidizedferredoxin ⇌ 2-Oxoglutarate + L-Glutamine + 2 H+ + Reducedferredoxin  (cytosol)

219. Oxalosuccinate:NADP+ oxidoreductase (decarboxylating) (rxn05794), EC 1.1.1.42
   NADPH + CO2 + 2-Oxoglutarate → NADP + 2 H+ + Oxalosuccinate  (cytosol)

220. 2-oxoglutarate synthase (rev) (rxn05939), EC 1.2.7.3
   CO2 + H+ + Succinyl-CoA + Reducedferredoxin ⇌ CoA + 2-Oxoglutarate + Oxidizedferredoxin  (cytosol)

221. rxn11732, EC 1.1.1.95
   NADH + 2-Oxoglutarate + H+ → NAD + 2-Hydroxyglutarate  (cytosol)

222. Reduced ferredoxin:H+ oxidoreductase (rxn05759), EC 1.12.7.2
   2 Oxidizedferredoxin + H2 → 2 H+ + 2 Reducedferredoxin  (cytosol)

223. Ferredoxin:NADP+ oxidoreductase (rxn05937), EC 1.18.1.2
   NADP + H+ + Reducedferredoxin ⇌ NADPH + Oxidizedferredoxin  (cytosol)

224. 2-oxobutanoate:ferredoxin 2-oxidoreductase (CoA-propionylating) (rxn05940), EC 1.2.7.1, 1.2.7.2
   CoA + 2-Oxobutyrate + Oxidizedferredoxin ⇌ CO2 + H+ + Propionyl-CoA + Reducedferredoxin  (cytosol)

225. TMDSf (rxn11007), EC 2.1.1.45
   5-10-Methylenetetrahydrofolate + dUMP + FMNH2 ⇌ FMN + Tetrahydrofolate + dTMP  (cytosol)

226. 5,6,7,8-Tetrahydrofolate:NAD+ oxidoreductase (rxn00685), EC 1.5.1.3
   NAD + Tetrahydrofolate → NADH + 3 H+ + Folate  (cytosol)

227. 5,6,7,8-Tetrahydrofolate:NADP+ oxidoreductase (rxn00687), EC 1.5.1.3
   NADP + Tetrahydrofolate → NADPH + 3 H+ + Folate  (cytosol)

228. 4-oxalcitromalate aldolase (rxn12707), EC 4.1.3.17
   4-oxalcitromalate ⇌ Pyruvate + Oxaloacetate  (cytosol)

229. rxn90004, EC 2.7.1.40
   Pyruvate + dCTP ⇌ Phosphoenolpyruvate + dCDP  (cytosol)

230. UTP:pyruvate O2-phosphotransferase (rxn00460), EC 2.7.1.40
   UDP + Phosphoenolpyruvate → Pyruvate + UTP  (cytosol)

231. rxn90005, EC 2.7.1.40
   Pyruvate + TTP ⇌ Phosphoenolpyruvate + dTDP  (cytosol)

232. ITP:pyruvate O2-phosphotransferase (rxn00517), EC 2.7.1.40
   Phosphoenolpyruvate + IDP → Pyruvate + ITP  (cytosol)

233. ITP:D-fructose-6-phosphate 1-phosphotransferase (rxn00557), EC 2.7.1.11
   ITP + D-fructose-6-phosphate → IDP + D-fructose-1,6-bisphosphate  (cytosol)

234. adentylate kinase (ITP) (rxn08067), EC 2.7.4.3
   AMP + ITP ⇌ ADP + IDP  (cytosol)

235. ITP:Sedoheptulose 7-phosphate 1-phosphotransferase (rxn01348), EC 2.7.1.11
   ITP + Sedoheptulose7-phosphate → IDP + Sedoheptulose 1,7-bisphosphate  (cytosol)

236. UTP:D-fructose-6-phosphate 1-phosphotransferase (rxn00556), EC 2.7.1.11
   UTP + D-fructose-6-phosphate → UDP + D-fructose-1,6-bisphosphate  (cytosol)

237. UTP:Sedoheptulose 7-phosphate 1-phosphotransferase (rxn01347), EC 2.7.1.11
   UTP + Sedoheptulose7-phosphate → UDP + Sedoheptulose 1,7-bisphosphate  (cytosol)

238. UDP-N-acetylglucosamine diphosphorylase (rxn09486), EC 2.7.7.23
   UTP + N-Acetyl-D-glucosamine1-phosphate ⇌ PPi + UDP-N-acetyl-D-galactosamine  (cytosol)

239. UDP-N-acetyl-D-galactosamine pyrophosphohydrolase (periplasm) (rxn09340), EC 3.6.1.45
   H2O + UDP-N-acetyl-D-galactosamine → UMP + N-Acetyl-D-galactosamine 1-phosphate  (cytosol)

240. UDPMurAc(oyl-L-Ala-D-gamma-Glu-L-Lys-D-Ala-D-Ala):undecaprenyl- (rxn03902), EC 2.7.8.13
   Undecaprenylphosphate + UDP-N-acetylmuramoyl-L-alanyl-D-glutamyl-L-lysyl-D-alanyl-D-alanine ⇌ UMP + N-acetylmuramoyl-L-alanyl-D-glutamyl-L-lysyl-D-alanyl-D-alanine-diphosphoundecaprenol  (cytosol)

241. UDP-N-acetylglucosamine-N-acetylmuramyl-(pentapeptide)pyrophosphoryl-undecaprenol N-acetylglucosamine transferase (rxn03405), EC 2.4.1.227
   UDP-N-acetylglucosamine + N-acetylmuramoyl-L-alanyl-D-glutamyl-L-lysyl-D-alanyl-D-alanine-diphosphoundecaprenol ⇌ UDP + Undecaprenyl-diphospho-N-acetylmuramoyl-(N-acetylglucosamine)-L-alanyl-D-glutamyl-L-lysyl-D-alanyl-D-alanine  (cytosol)

242. Undecaprenyl-diphospho-N-acetylmuramoyl-(N-acetylglucosamine)- (rxn03406), EC 6.3.1.2
   ATP + NH3 + Undecaprenyl-diphospho-N-acetylmuramoyl-(N-acetylglucosamine)-L-alanyl-D-glutamyl-L-lysyl-D-alanyl-D-alanine → ADP + Phosphate + H+ + Undecaprenyl-diphospho-N-acetylmuramoyl-(N-acetylglucosamine)-L-alanyl-D-glutaminyl-L-lysyl-D-alanyl-D-alanine  (cytosol)

243. CTP:D-fructose-6-phosphate 1-phosphotransferase (rxn00554), EC 2.7.1.11
   CTP + D-fructose-6-phosphate → CDP + D-fructose-1,6-bisphosphate  (cytosol)

244. CTP:Sedoheptulose 7-phosphate 1-phosphotransferase (rxn01346), EC 2.7.1.11
   CTP + Sedoheptulose7-phosphate → CDP + Sedoheptulose 1,7-bisphosphate  (cytosol)

245. CTP:N-acylneuraminate cytidylyltransferase (rxn01892), EC 2.7.7.43
   CTP + N-Acylneuraminate → PPi + CMP-N-acylneuraminate  (cytosol)

246. ribonucleoside-triphosphate reductase (CTP) (flavodoxin) (rxn09237)
   CTP + flavodoxin (reduced) ⇌ H2O + dCTP + flavodoxin (oxidized)  (cytosol)

247. flavodoxin reductase (NADPH) (rxn08519), EC 1.18.1.2
   NADPH + H+ + flavodoxin (oxidized) ⇌ NADP + flavodoxin (reduced)  (cytosol)

248. ribonucleoside-triphosphate reductase (ATP) (flavodoxin) (rxn09235)
   ATP + flavodoxin (reduced) ⇌ H2O + dATP + flavodoxin (oxidized)  (cytosol)

249. rxn90003, EC 2.7.2.3
   H+ + dATP + 3-Phosphoglycerate ⇌ dADP + 1,3-Bisphospho-D-glycerate  (cytosol)

250. 3-Phospho-D-glyceroyl phosphate phosphohydrolase (rxn01103), EC 3.6.1.7
   H2O + 1,3-Bisphospho-D-glycerate → Phosphate + 2 H+ + 3-Phosphoglycerate  (cytosol)

251. rxn90002, EC 2.7.2.3
   H+ + 3-Phosphoglycerate + dGTP ⇌ 1,3-Bisphospho-D-glycerate + dGDP  (cytosol)

252. mevalonate kinase (ctp) (rxn09616), EC 2.7.1.36
   CTP + Mevalonic acid → CDP + 5-phosphomevalonate  (cytosol)

253. phosphopantothenate-cysteine ligase (rxn10003), EC 6.3.2.5
   CTP + L-Cysteine + 4-phosphopantothenate → Phosphate + H+ + CDP + (R)-4'-Phosphopantothenoyl-L-cysteine  (cytosol)

254. 4-hydroxy-benzyl-alcohol dehydrogenase (rxn12239)
   NAD + 4-Hydroxy-benzylalcohol ⇌ NADH + H+ + p-Hydroxybenzaldehyde  (cytosol)

255. D-Sedoheptulose-7-phosphate:thiamin diphosphate (rxn04678), EC 2.2.1.1
   TPP + Sedoheptulose7-phosphate ⇌ ribose-5-phosphate + 2-(1,2-Dihydroxyethyl)-TPP  (cytosol)

256. thiamin diphosphatase, extracellular (rxn09632), EC 3.1.3.2
   2 H2O + TPP → 2 Phosphate + 2 H+ + Thiamin  (cytosol)

257. Acetamide amidohydrolase (rxn00231), EC 3.5.1.4
   H2O + Acetamide → NH3 + Acetate  (cytosol)

258. Acetyl-CoA:glycine C-acetyltransferase (rxn00273), EC 2.3.1.29
   CoA + 2-Amino-acetoacetate → Acetyl-CoA + Glycine  (cytosol)

259. Glycodeoxycholate amidohydrolase (rxn03094), EC 3.5.1.24
   H2O + Glycodeoxycholate ⇌ Glycine + Deoxycholate  (cytosol)

260. Taurodeoxycholate amidohydrolase (rxn03095), EC 3.5.1.24
   H2O + Taurodeoxycholate ⇌ Taurine + Deoxycholate  (cytosol)

261. ATP:D-fructose 6-phosphotransferase (rxn00547), EC 2.7.1.1, 2.7.1.4
   ATP + D-Fructose → ADP + D-fructose-6-phosphate  (cytosol)

262. Pyrophosphate:D-fructose-6-phosphate 1-phosphotransferase (rxn00551), EC 2.7.1.90
   PPi + D-fructose-6-phosphate → Phosphate + H+ + D-fructose-1,6-bisphosphate  (cytosol)

263. D-Glucose-6-phosphate ketol-isomerase (rxn00558), EC 5.3.1.9
   D-glucose-6-phosphate ⇌ D-fructose-6-phosphate  (cytosol)

264. D-Mannose-6-phosphate ketol-isomerase (rxn00559), EC 5.3.1.8
   D-mannose-6-phosphate ⇌ D-fructose-6-phosphate  (cytosol)

265. trans-1,2-dihydrobenzene-1,2-diol:NADP+ oxidoreductase (rxn00585), EC 1.3.1.20
   NADP + trans-1,2-Dihydrobenzene-1,2-diol → NADPH + H+ + Catechol  (cytosol)

266. 6-Phospho-beta-D-glucosyl-(1,4)-D-gluxose glucohydrolase (rxn00608), EC 3.2.1.86
   H2O + cellobiose 6-phoshate → D-Glucose + D-glucose-6-phosphate  (cytosol)

267. Amylomaltase (maltohexaose) (rxn08129), EC 2.4.1.25
   Maltose + Maltohexaose ⇌ D-Glucose + Maltoheptaose  (cytosol)

268. Glucokinase (rxn09502), EC 2.7.1.2
   ATP + D-Glucose → ADP + beta-D-Glucose 6-phosphate  (cytosol)

269. beta-glucosidase (methyl-alpha-D-glucoside) (rxn09978), EC 3.2.1.21
   H2O + alpha-Methyl-D-glucoside ⇌ D-Glucose + Methanol  (cytosol)

270. beta-glucosidase (rxn09979), EC 3.2.1.21
   H2O + beta-Methylglucoside ⇌ D-Glucose + Methanol  (cytosol)

271. Protein-L-glutamate-O4-methyl-ester acylhydrolase (rxn06196), EC 3.1.1.61
   H2O + Protein glutamate methyl ester ⇌ H+ + Methanol + Protein glutamate  (cytosol)

272. S-Adenosyl-L-methionine:protein-L-glutamate O-methyltransferase (rxn06195), EC 2.1.1.80
   S-Adenosyl-L-methionine + Protein glutamate → S-Adenosyl-homocysteine + Protein glutamate methyl ester  (cytosol)

273. Glycerophosphodiester glycerophosphohydrolase (rxn00622), EC 3.1.4.46
   H2O + Glycerophosphodiester → Alcohol + Glycerol-3-phosphate  (cytosol)

274. thiol-containing-reductant:hydroperoxide oxidoreductase (rxn12013), EC 1.11.1.15
   H2O + Alcohol + R-S-S-R → 2 RSH + ROOH  (cytosol)

275. thiol-containing-reductant:hydroperoxide oxidoreductase (rxn07199), EC 1.11.1.15
   2 RSH + ROOH ⇌ H2O + ROH + R-S-S-R  (cytosol)

276. Dethiobiotin:sulfur sulfurtransferase (rxn00796), EC 2.8.1.6
   2 S + Dethiobiotin → BIOT + H2S  (cytosol)

277. Biotin:apo-[acetyl-CoA:carbondioxide ligase (ADP-forming)] ligase (rxn06726), EC 6.3.4.15
   ATP + H+ + BIOT + Apo-[acetyl-CoA carboxylase] → PPi + AMP + Holo-[acetyl-CoA carboxylase]  (cytosol)

278. D-Galactose:NAD+ 1-oxidoreductase (rxn00809), EC 1.1.1.21
   NADH + Dulcose → NAD + 3 H+ + Galactose  (cytosol)

279. aldose-1-epimerase (rxn08582), EC 5.1.3.3
   beta D-Galactose ⇌ Galactose  (cytosol)

280. D-Galactose:NADP+ 1-oxidoreductase (rxn00811), EC 1.1.1.21
   NADPH + Dulcose → NADP + 3 H+ + Galactose  (cytosol)

281. sn-Glycero-3-phospho-1-inositol glycerophosphohydrolase (rxn00889), EC 3.1.4.44, 3.1.4.46
   H2O + sn-glycero-3-Phospho-1-inositol → Glycerol-3-phosphate + L-Inositol  (cytosol)

282. 5-Methyltetrahyfrofolate:(acceptor) oxidoreductase (rxn00909), EC 1.5.1.20, 1.7.99.5
   5-10-Methylenetetrahydrofolate + FADH2 ⇌ FAD + 5-Methyltetrahydrofolate  (cytosol)

283. S-(5-deoxy-D-ribos-5-yl)-L-homocysteine homocysteine-lyase (rxn00955), EC 4.4.1.21
   H2O + S-Ribosylhomocysteine → D-Ribose + Homocysteine  (cytosol)

284. N-D-ribosylpurine ribohydrolase (rxn01683), EC 3.2.2.1
   H2O + Nebularine ⇌ D-Ribose + Purine  (cytosol)

285. Purine nucleoside:orthophosphate ribosyltransferase (rxn01684), EC 2.4.2.1
   Phosphate + H+ + Nebularine ⇌ Purine + Ribose 1-phosphate  (cytosol)

286. citrate hydro-lyase (rxn00973), EC 4.2.1.3
   Citrate ⇌ Isocitrate  (cytosol)

287. Carbamoyl-phosphate:putrescine carbamoyltransferase (rxn01020), EC 2.1.3.6
   Putrescine + Carbamoylphosphate → Phosphate + 2 H+ + N-Carbamoylputrescine  (cytosol)

288. alpha-D-Glucosiduronate glucuronohydrolase (rxn01078), EC 3.2.1.139
   H2O + alpha-D-Glucuronoside → Alcohol + Glucuronate  (cytosol)

289. Bilirubin beta-diglucuronide glucuronosohydrolase (rxn11641), EC 1.-.-.-, 3.2.1.31
   2 H2O + 6 H+ + Bilirubin-bisglucuronoside + Donor ⇌ 2 Glucuronate + D-Urobilinogen + Oxidized donor  (cytosol)

290. Lactose 6-phosphate galactohydrolase (rxn01228), EC 3.2.1.23
   H2O + Lactose-6-phosphate → Phosphate + H+ + LACT  (cytosol)

291. Lactose galactohydrolase (rxn00816), EC 3.2.1.108, 3.2.1.23
   H2O + LACT → D-Glucose + Galactose  (cytosol)

292. butanoate:NAD+ delta2-oxidoreductase (rxn01237), EC 1.3.1.31
   NADH + H+ + 2-Butenoate → NAD + Butyrate  (cytosol)

293. Isomaltose 6-alpha-D-glucanohydrolase (rxn01259), EC 3.2.1.10
   H2O + Brachiose → 2 D-Glucose  (cytosol)

294. N-Acyl-O-acetylneuraminate O-acetylesterase (rxn01321), EC 3.1.1.53
   H2O + N-Acetyl-O-acetylneuraminate → Acetate + H+ + Neu5Ac  (cytosol)

295. 3beta-Hydroxyandrost-5-en-17-one:NADP+ 3-oxidoreductase (rxn01339), EC 1.1.1.145, 5.3.3.1
   NADP + DHA ⇌ NADPH + H+ + Androstenedione  (cytosol)

296. 3-Hydroxy-2-methylpropanoate:NAD+ oxidoreductase (rxn01480), EC 1.1.1.31, 1.1.1.35
   NADH + H+ + 3-Oxo-2-methylpropanoate → NAD + 3-Hydroxyisobutyrate  (cytosol)

297. Pregnenolone:NADP+ 3-oxidoreductase (rxn01587), EC 1.1.1.145, 5.3.3.1
   NADP + Pregnenolone ⇌ NADPH + H+ + Progesterone  (cytosol)

298. ATP:streptomycin 3''-adenylyltransferase (rxn01594), EC 2.7.7.47
   ATP + Streptomycin → PPi + 3''-Adenylylstreptomycin  (cytosol)

299. Shikimate:NADP+ 5-oxidoreductase (rxn01741), EC 1.1.1.25
   NADPH + H+ + 5-Dehydroshikimate → NADP + Shikimate  (cytosol)

300. Testosterone delta5-delat4-isomerase (rxn01810), EC 1.1.1.145, 5.3.3.1
   NADPH + H+ + Testosterone ⇌ NADP + Androstenediol  (cytosol)

301. O-Succinyl-L-homoserine succinate-lyase (adding cysteine) (rxn01816), EC 2.5.1.48, 4.2.99.9
   Succinate + Cystathionine ⇌ L-Cysteine + O-Succinyl-L-homoserine  (cytosol)

302. Lactaldehyde:NAD+ 1-oxidoreductase (rxn01835), EC 1.1.1.21
   NADH + H+ + 2-Oxopropanal → NAD + Lactaldehyde  (cytosol)

303. Propane-1,2-diol:NAD+ 1-oxidoreductase (rxn01879), EC 1.1.1.21
   NADPH + H+ + Lactaldehyde → NADP + 1,2-Propanediol  (cytosol)

304. 3-Oxo-delta5-steroid delta5-delat4-isomerase (rxn01914), EC 5.3.3.1
   3-Oxo-delta5-steroid ⇌ 3-Oxo-delta4-steroid  (cytosol)

305. (R)-10-Hydroxystearate 10-hydro-lyase (rxn02023), EC 4.2.1.53
   H2O + Oleate → (R)-10-Hydroxystearate  (cytosol)

306. Cortisol delta5-delat4-isomerase (rxn02040), EC 1.1.1.145, 5.3.3.1
   NADPH + H+ + Cortisol ⇌ NADP + 11beta,17alpha,21-Trihydroxypregnenolone  (cytosol)

307. D-O-Phosphoserine phosphohydrolase (rxn02046), EC 3.1.3.3
   H2O + D-O-Phosphoserine → Phosphate + H+ + D-Serine  (cytosol)

308. dTDPglucose 4-epimerase (rxn02138), EC 5.1.3.2
   dTDPglucose ⇌ dTDP-galactose  (cytosol)

309. 2-Acetolactate methylmutase (rxn02187), EC 5.4.99.3, 1.1.1.86
   2-Oxo-3-hydroxyisovalerate → ALCTT  (cytosol)

310. 3'-Ribonucleotide phosphohydrolase (rxn02195), EC 3.1.3.6
   H2O + 3'-Ribonucleotide → Phosphate + H+ + Ribonucleoside  (cytosol)

311. 3beta-Hydroxy-delta5-steroid:NAD+ 3-oxidoreductase (rxn02272), EC 1.1.1.145
   NADH + H+ + 3-Oxo-delta5-steroid → NAD + 3beta-Hydroxy-delta5-steroid  (cytosol)

312. 17alpha-Hydroxypregnenolone:NADP+ 3-oxidoreductase (rxn02386), EC 1.1.1.145, 5.3.3.1
   NADP + 17alpha-Hydroxypregnenolone ⇌ NADPH + H+ + 17alpha-Hydroxyprogesterone  (cytosol)

313. Nucleoside-2',3'-cyclic-phosphate 3'-nucleotidohydrolase (rxn02454), EC 3.1.4.16
   H2O + 2',3'-Cyclic nucleotide → Nucleoside 3'-phosphate  (cytosol)

314. Galactosylglycerol galactohydrolase (rxn02581), EC 3.2.1.23
   H2O + Galactosylglycerol → Glycerol + Galactose  (cytosol)

315. Digalactosylceramide galactohydrolase (rxn02822), EC 3.2.1.22
   H2O + Digalactosylceramide → Galactose + Cerebroside  (cytosol)

316. N-Acetylmuramoyl-Ala amidohydrolase (rxn02875), EC 3.5.1.28
   H2O + N-Acetylmuramoyl-Ala ⇌ L-Alanine + N-Acetyl-D-muramoate  (cytosol)

317. N-Acetylmuramoyl-Ala amidohydrolase (rxn14346), EC 3.5.1.28
   H2O + N-Acetylmuramoyl-Ala ⇌ L-Alanine + N-Acetylmuramate  (cytosol)

318. 21-Hydroxypregnenolone:NADP+ 3-oxidoreductase (rxn02906), EC 1.1.1.145, 5.3.3.1
   NADP + 21-Hydroxypregnenolone ⇌ NADPH + H+ + DOC  (cytosol)

319. Trihexosylceramide N-acetylhexosaminohydrolase (rxn02922), EC 3.2.1.52
   H2O + Globoside → N-Acetyl-D-chondrosamine + Trihexosylceramide  (cytosol)

320. 3-Phospho-D-erythronate hydro-lyase (rxn02936), EC 4.2.1.11
   3-Phospho-D-erythronate ⇌ H2O + Phosphoenol-4-deoxy-3-tetrulosonate  (cytosol)

321. (S)-4-Amino-5-oxopentanoate:NADP+ 5-oxidoreductase (rxn02990), EC 1.2.1.41
   NADP + Phosphate + L-Glutamate1-semialdehyde ⇌ NADPH + L-Glutamyl 1-phosphate  (cytosol)

322. UDPgalactose:beta-D-galactosyl-1,4-N-acetyl-D-glucosamine (rxn03123), EC 2.4.1.87
   UDP-galactose + N-Acetyllactosamine ⇌ UDP + alpha-D-Galactosyl-1,3-beta-D-galactosyl-1,4-N-acetyl-D-glucosamine  (cytosol)

323. GDP-L-fucose:beta-D-galactosyl-N-acetyl-D-glucosaminyl-R (rxn03132), EC 2.4.1.65
   GDP-L-fucose + 1,3-beta-D-Galactosyl-N-acetyl-D-glucosaminyl-R ⇌ GDP + 1,3-beta-D-Galactosyl-(alpha-1,4-L-fucosyl)-N-acetyl-D-glucosaminyl- R  (cytosol)

324. UDPgalactose:beta-D-galactosyl-beta-1,4-N-acetyl-D-glucosaminyl- (rxn03158), EC 2.4.1.87
   UDP-galactose + beta-D-Galactosyl-beta-1,4-N-acetyl-D-glucosaminylglycopeptide ⇌ UDP + alpha-D-Galactosyl-1,3-D-galactosylbeta-1,4-N-acetyglucosaminyl- glycopeptide  (cytosol)

325. 16alpha-Hydroxyandrost-4-ene-3,17-dione delta5-delat4-isomerase (rxn03199), EC 1.1.1.145, 5.3.3.1
   NADPH + H+ + 4-Androsten-16alpha-ol-3,17-dione ⇌ NADP + 16alpha-Hydroxydehydroepiandrosterone  (cytosol)

326. ATP:L-methione S-adenosyltransferase (rxn03264), EC 2.5.1.6
   H2O + ATP + Selenomethionine ⇌ Phosphate + PPi + Se-Adenosylselenomethionine  (cytosol)

327. dTDP-6-deoxy-L-mannose:NADP+ 4-oxidoreductase (rxn03269), EC 1.1.1.133
   NADPH + H+ + GDP-4-oxo-L-rhamnose → NADP + GDP-L-rhamnose  (cytosol)

328. rxn03282, EC 1.1.1.1
   NAD + 5beta-Cholestane-3alpha,7alpha,26-triol ⇌ NADH + H+ + 3alpha,7alpha-Dihydroxy-5beta-cholestan-26-al  (cytosol)

329. 11-Deoxycortisol delta5-delat4-isomerase (rxn03319), EC 1.1.1.145, 5.3.3.1
   NADPH + H+ + Cortodoxone ⇌ NADP + 17alpha,21-Dihydroxypregnenolone  (cytosol)

330. Bilirubin beta-diglucuronide glucuronosohydrolase (rxn03387), EC 3.2.1.31
   2 H2O + 4 H+ + Bilirubin-bisglucuronoside → 2 Glucuronate + D-Urobilinogen  (cytosol)

331. Undecaprenyl-diphospho-N-acetylmuramoyl-(N-acetylglucosamine)- (rxn03409), EC 6.3.1.2
   ATP + NH3 + Undecaprenyl-diphospho-N-acetylmuramoyl--N-acetylglucosamine-L-ala-D-glu-meso-2-6-diaminopimeloyl-D-ala-D-ala → ADP + Phosphate + H+ + Undecaprenyl-diphospho-N-acetylmuramoyl-(N-acetylglucosamine)-L-alanyl-D-glutaminyl-meso-2,6-diaminopimeloyl-D-alanyl-D-alanine  (cytosol)

332. Gal-beta1->3GalNAc-beta1->4Gal-beta1->4Glc-beta1->1'Cer (rxn03462), EC 3.2.1.23
   H2O + GA1 → Galactose + GA2  (cytosol)

333. beta-D-Galactosyl-1,4-beta-D-glucosylceramide (rxn02495), EC 3.2.1.52
   H2O + GA2 → N-Acetyl-D-chondrosamine + LacCer  (cytosol)

334. Acylneuraminyl hydrolase (rxn03465), EC 3.2.1.18
   H2O + GQ1 → Neu5Ac + GT1b  (cytosol)

335. rxn03467, EC 3.2.1.18
   H2O + GT1b → Neu5Ac + GD1b  (cytosol)

336. rxn03548, EC 1.1.1.1
   trans-3-Chloro-2-propene-1-ol → 2 H+ + 3-Chloroallyl aldehyde  (cytosol)

337. rxn03549, EC 1.1.1.1
   cis-3-Chloro-2-propene-1-ol → 2 H+ + 3-Chloroallyl aldehyde  (cytosol)

338. beta-D-Galactopyranosyl-(13)-N-acetyl-D-hexosamine:phosphate (rxn03634), EC 2.4.1.211
   Phosphate + H+ + Lacto-N-biose ⇌ N-Acetyl-D-glucosamine + D-Galactose 1-phosphate  (cytosol)

339. trans-hexaprenyltranstransferase (rxn03891), EC 2.5.1.30
   Isopentenyldiphosphate + all-trans-Hexaprenyl diphosphate → PPi + all-trans-Heptaprenyl diphosphate  (cytosol)

340. rxn12008, EC 2.5.1.-
   Isopentenyldiphosphate + all-trans-Heptaprenyl diphosphate → PPi + Farnesylfarnesylgeraniol  (cytosol)

341. (E)-octaprenyl-diphosphate:isopentenyl-diphosphate (rxn05028), EC 2.5.1.11
   Isopentenyldiphosphate + Farnesylfarnesylgeraniol → PPi + Solanesyl diphosphate  (cytosol)

342. (E)-nonaprenyl-diphosphate:isopentenyl-diphosphatenonaprenyltranstransferase (rxn14012), EC 2.5.1.-
   Isopentenyldiphosphate + Solanesyl diphosphate → PPi + all trans Decaprenyl diphosphate  (cytosol)

343. di-trans,poly-cis-decaprenyl-diphosphate:isopentenyl-diphosphate (rxn05030), EC 2.5.1.31
   Isopentenyldiphosphate + all trans Decaprenyl diphosphate → PPi + Bactoprenyl diphosphate  (cytosol)

344. murein polymerizing transglycosylase 2 (three linked units) (rxn08958)
   Undecaprenyl-diphospho-N-acetylmuramoyl--N-acetylglucosamine-L-ala-D-glu-meso-2-6-diaminopimeloyl-D-ala-D-ala + two linked disacharide pentapeptide murein units (uncrosslinked, middle of chain) ⇌ Bactoprenyl diphosphate + three linked disacharide pentapeptide murein units (uncrosslinked, middle of chain)  (cytosol)

345. murein crosslinking transpeptidase 1A:(A2pm->D-ala) (periplasm) (rxn08889)
   three linked disacharide pentapeptide murein units (uncrosslinked, middle of chain) ⇌ 2 D-Alanine + three disacharide linked murein units (pentapeptide crosslinked tetrapeptide (A2pm->D-ala) tetrapeptide corsslinked tetrapeptide (A2pm->D-ala)) (middle of chain)  (cytosol)

346. murein D,D-carboxypeptidase (murein5px4p) (periplasm) (rxn08890), EC 3.4.16.4
   H2O + two disacharide linked murein units, pentapeptide crosslinked tetrapeptide (A2pm->D-ala) (middle of chain) ⇌ D-Alanine + two disacharide linked murein units, tetrapeptide corsslinked tetrapeptide (A2pm->D-ala) (middle of chain)  (cytosol)

347. murein D,D-carboxypeptidase (murein5px4px4p) (periplasm) (rxn08891), EC 3.4.16.4
   H2O + three disacharide linked murein units (pentapeptide crosslinked tetrapeptide (A2pm->D-ala) tetrapeptide corsslinked tetrapeptide (A2pm->D-ala)) (middle of chain) ⇌ D-Alanine + three disacharide linked murein units (tetrapeptide crosslinked tetrapeptide (A2pm->D-ala) & tetrapeptide corsslinked tetrapeptide (A2pm->D-ala)) (middle of chain)  (cytosol)

348. murein D,D-carboxypeptidase (murein5p5p) (periplasm) (rxn08892), EC 3.4.16.4
   H2O + two linked disacharide pentapeptide murein units (uncrosslinked, middle of chain) ⇌ D-Alanine + two linked disacharide pentapeptide and tetrapeptide murein units (uncrosslinked, middle of chain)  (cytosol)

349. murein D,D-carboxypeptidase (murein5p4p) (periplasm) (rxn08893), EC 3.4.16.4
   H2O + two linked disacharide pentapeptide and tetrapeptide murein units (uncrosslinked, middle of chain) ⇌ D-Alanine + two linked disacharide tetrapeptide murein units (uncrosslinked, middle of chain)  (cytosol)

350. murein D,D-carboxypeptidase (murein5p3p) (periplasm) (rxn08894), EC 3.4.16.4
   H2O + two linked disacharide pentapeptide and tripeptide murein units (uncrosslinked, middle of chain) ⇌ D-Alanine + two linked disacharide tetrapeptide and tripeptide murein units (uncrosslinked, middle of chain)  (cytosol)

351. murein L,D-carboxypeptidase (murein4p3p) (periplasm) (rxn08929), EC 3.4.17.13
   H2O + two linked disacharide tetrapeptide and tripeptide murein units (uncrosslinked, middle of chain) ⇌ D-Alanine + two linked disacharide tripeptide murein units (uncrosslinked, middle of chain)  (cytosol)

352. D-alanine-poly(phosphoribitol) ligase (rxn10191), EC 6.1.1.13
   45 ATP + 45 D-Alanine + Prenol-45n teichoic acid → 45 PPi + 45 AMP + Prenol-45n teichoic acid-alanine substituted  (cytosol)

353. Teichoic acid (D-alanine substituted) export (rxn10196), EC 3.6.3.40
   Prenol-45n teichoic acid-alanine substituted + Peptidoglycan polymer (n-1 subunits) → Undecaprenylphosphate + glycerol teichoic acid (n=45), linked, D-ala substituted  (cytosol)

354. murein D,D-endopeptidase (murein5px4p) (periplasm) (rxn08897)
   H2O + two disacharide linked murein units, pentapeptide crosslinked tetrapeptide (A2pm->D-ala) (middle of chain) ⇌ two linked disacharide pentapeptide and tetrapeptide murein units (uncrosslinked, middle of chain)  (cytosol)

355. L-iditol:NAD+ 2-oxidoreductase (rxn04943), EC 1.1.1.14
   NADH + H+ + L-Sorbose → NAD + L-Iditol  (cytosol)

356. 5'-ribonucleotide phosphohydrolase (rxn05050), EC 3.1.3.5
   H2O + 5'-Ribonucleotide → Phosphate + H+ + Ribonucleoside  (cytosol)

357. Chloride:hydrogen-peroxide oxidoreductase (rxn05762), EC 1.11.1.10
   H2O2 + 2 Cl- + 2 RH ⇌ 2 H2O + 2 RCl  (cytosol)

358. rxn05778, EC 1.4.1.1, 1.4.1.2, 1.4.1.3, 1.4.1.4, 1.4.1.5, 1.4.1.7, 1.4.1.8, 1.4.1.9, 1.4.1.10, 1.4.1.12, 1.4.1.15, 1.4.1.19, 1.4.1.20
   NADH + NH3 + 2-Oxo acid → H2O + NAD + alpha-Amino acid  (cytosol)

359. rxn05779, EC 1.4.1.1, 1.4.1.2, 1.4.1.3, 1.4.1.4, 1.4.1.5, 1.4.1.7, 1.4.1.8, 1.4.1.9, 1.4.1.10, 1.4.1.12, 1.4.1.15, 1.4.1.19, 1.4.1.20
   NADPH + NH3 + 2-Oxo acid → H2O + NADP + alpha-Amino acid  (cytosol)

360. Acyl phosphate phosphohydrolase (rxn05854), EC 3.6.1.7
   H2O + Acyl phosphate → Phosphate + Carboxylic acid + 2 H+  (cytosol)

361. Secondary_alcohol:NAD+ oxidoreductase (rxn05872), EC 1.1.1.1
   NADH + H+ + Ketone → NAD + Secondary alcohol  (cytosol)

362. primary_alcohol:NADP+ oxidoreductase (rxn05873), EC 1.1.1.2, 1.1.1.71
   NADPH + H+ + RCHO → NADP + 1-Alcohol  (cytosol)

363. 1-Haloalkane halidohydrolase (rxn06155), EC 3.8.1.5
   H2O + 1-Haloalkane ⇌ H+ + 1-Alcohol + Halide  (cytosol)

364. (S)-2-haloacid halidohydrolase (rxn06500), EC 3.8.1.2, 3.8.1.10
   H2O + (S)-2-Haloacid ⇌ 2 H+ + Halide + (R)-2-Hydroxyacid  (cytosol)

365. Orthophosphoric-monoester phosphohydrolase (alkaline optimum) (rxn05874), EC 3.1.3.1, 3.1.3.2
   H2O + Phosphate monoester → Phosphate + Alcohol + H+  (cytosol)

366. Dethiobiotin:sulfur sulfurtransferase (rxn05927), EC 2.8.1.6
   2 S-Adenosyl-L-methionine + S + Dethiobiotin → 2 L-Methionine + BIOT + 2 5'-Deoxyadenosine  (cytosol)

367. Formate acetyltransferase-glycine (rxn06768), EC 1.97.1.4
   S-Adenosyl-L-methionine + Dihydroflavodoxin + [Formate C-acetyltransferase]-glycine ⇌ L-Methionine + 5'-Deoxyadenosine + Flavodoxin semiquinone + [Formate C-acetyltransferase]-glycin-2-yl radical  (cytosol)

368. L-methionine:thioredoxin-disulfide S-oxidoreductase (rxn07437), EC 1.8.4.11, 1.8.4.13
   H2O + L-Methionine + trdox ⇌ trdrd + L-Methionine (S)-S-oxide  (cytosol)

369. APSPTi (rxn05256), EC 1.8.4.10
   APS + trdrd → AMP + Sulfite + trdox  (cytosol)

370. peptide-L-methionine:thioredoxin-disulfide S-oxidoreductase (rxn06595), EC 1.8.4.11
   H2O + trdox + Peptide-L-methionine ⇌ trdrd + Peptide-L-methionine (S)-S-oxide  (cytosol)

371. cysteine synthase (Thiosulfate) (rxn05733), EC 4.2.99.8, 2.5.1.47, 2.5.1.49
   H2S2O3 + O-Acetyl-L-serine + trdrd → Acetate + Sulfite + L-Cysteine + trdox  (cytosol)

372. peptide-methionine:thioredoxin-disulfide S-oxidoreductase (rxn07438), EC 1.8.4.12
   H2O + trdox + Peptide-L-methionine ⇌ trdrd + Peptide-L-methionine (R)-S-oxide  (cytosol)

373. 2'-Deoxyribonucleoside triphosphate:oxydized-thioredoxin (rxn06648), EC 1.17.4.2
   Ribonucleoside triphosphate + trdrd → H2O + 2'-Deoxyribonucleoside triphosphate + trdox  (cytosol)

374. L-Histidinal:NAD+ oxidoreductase (rxn05934), EC 1.1.1.23
   2 NADH + H+ + L-Histidine → H2O + 2 NAD + L-Histidinal  (cytosol)

375. 2-Lysophosphatidylcholine acylhydrolase (rxn05962), EC 3.1.1.5
   2 H2O + Lecithin → 2 Carboxylic acid + 2 H+ + Glycerophosphocholine  (cytosol)

376. Phosphatidylcholine 2-acylhydrolase (rxn05965), EC 3.1.1.4
   H2O + Lecithin → Carboxylic acid + H+ + 2-Lysolecithin  (cytosol)

377. Phosphatidylcholine 1-acylhydrolase (rxn05966), EC 3.1.1.32
   H2O + Lecithin → Carboxylic acid + H+ + 3-Lysolecithin  (cytosol)

378. 2-Acyl-sn-glycero-3-phosphocholine acylhydrolase (rxn01982), EC 3.1.1.5
   H2O + 3-Lysolecithin → Carboxylic acid + H+ + Glycerophosphocholine  (cytosol)

379. triacylglycerol acylhydrolase (rxn05990), EC 3.1.1.3, 3.1.1.34, 3.1.1.79
   H2O + Triglyceride → Carboxylic acid + H+ + 1,2-Diacyl-sn-glycerol  (cytosol)

380. 1,2-Diacyl-sn-glycerol acylhydrolase (rxn06218), EC 3.1.1.3
   H2O + 1,2-Diacyl-sn-glycerol → Carboxylic acid + H+ + 2-Glyceride  (cytosol)

381. acyl-[acyl-carrier-protein]:NAD+ oxidoreductase (rxn05994), EC 1.3.1.9
   NADH + H+ + trans-2,3-Dehydroacyl-[acyl-carrier protein] → NAD + Acyl-[acyl-carrier protein]  (cytosol)